Circadian rhythm

Organism: Secale cereale
Source: Plant Reactome R-SCR-8933811; GO: circadian rhythm (GO:0007623)

Inferred computationally, by protein orthology, from the curated rice pathway; names of forms and residue numbers follow that pathway's proteins.

Steps (the source gives no order; links and order are inferred where one step's product is used by another):

Step 1: Expression of ELF3
Outputs: SECCE1Rv1G0063570
Compartment: nucleoplasm
Next: step 7, step 2

Step 2: Expression of PRR95
Outputs: SECCE5Rv1G0341600
Compartment: nucleoplasm
Inhibited by: SECCE1Rv1G0063570
Next: step 3

Step 3: Expression of CCA1
Outputs: SECCE7Rv1G0490940
Compartment: nucleoplasm
Activated by: CK2 alpha:CK2 beta | PIF3:PHYA
Inhibited by: SECCE4Rv1G0229020 | SECCE5Rv1G0341600 | SECCE2Rv1G0068920 | SECCE3Rv1G0212800
Where:
  CK2 alpha:CK2 beta = complex of SECCE1Rv1G0032490, SECCE5Rv1G0354570
  PIF3:PHYA = complex of Ghost homologue of PIF3, SECCE4Rv1G0220280
Next: step 5, step 4

Step 4: Phosphorylation of CCA1
Reaction: SECCE7Rv1G0490940 + ATP => ADP + phosphorylated SECCE7Rv1G0490940
Compartment: nucleoplasm
Enzyme or catalyst: CK2 alpha:CK2 beta, protein serine/threonine kinase activity (EC 2.7.11.-)
Next: step 5

Step 5: Expression of PRR1/TOC1
Outputs: SECCE6Rv1G0398550
Compartment: nucleoplasm
Activated by: SECCE3Rv1G0162640
Inhibited by: SECCE7Rv1G0490940
Next: step 6, step 18

Step 6: Expression of CHE
Outputs: SECCE3Rv1G0212800
Compartment: nucleoplasm
Inhibited by: SECCE6Rv1G0398550
Next: step 3

Step 7: Binding of COP1 to ELF3
Reaction: SECCE6Rv1G0411690 + SECCE1Rv1G0063570 => COP1:ELF3
Compartment: nucleoplasm
Where:
  COP1:ELF3 = complex of SECCE6Rv1G0411690, SECCE1Rv1G0063570
Next: step 8

Step 8: ubiquitin mediated degradation of GI protein
Inputs: SECCE3Rv1G0162640
Compartment: nucleoplasm
Inhibited by: COP1:ELF3

Step 9: conversion of active PHYA into inactive PHYA
Reaction: SECCE4Rv1G0220280 (active) => SECCE4Rv1G0220280 (inactive)
Compartment: cytosol
Next: step 11, step 10

Step 10: conversion of inactive PHYA into active PHYA
Reaction: SECCE4Rv1G0220280 (inactive) => SECCE4Rv1G0220280 (active)
Compartment: cytosol
Next: step 11, step 9

Step 11: translocation of PHYA from cytosol to nucleoplasm
Reaction: SECCE4Rv1G0220280 [cytosol] => SECCE4Rv1G0220280 [nucleoplasm]

Step 12: conversion of active PHYB into inactive PHYB
Reaction: SECCE7Rv1G0481540 (active) => SECCE7Rv1G0481540 (inactive)
Compartment: cytosol
Activated by: Far-red light
Where:
  Far-red light = photon
Next: step 14, step 13

Step 13: conversion of inactive PHYB into active PHYB
Reaction: SECCE7Rv1G0481540 (inactive) => SECCE7Rv1G0481540 (active)
Compartment: cytosol
Activated by: Red light
Inhibited by: SECCE1Rv1G0063570
Where:
  Red light = photon
Next: step 14, step 12

Step 14: translocation of PHYB from cytosol to nucleoplasm
Reaction: SECCE7Rv1G0481540 [cytosol] => SECCE7Rv1G0481540 [nucleoplasm]

Step 15: Activation of CRY
Outputs: CRY
Compartment: nucleoplasm
Activated by: Blue light
Where:
  CRY = any of SECCE6Rv1G0395890, SECCE6Rv1G0399150
  Blue light = photon
Next: step 16

Step 16: Formation of COP1:SPA1 complex
Reaction: SECCE6Rv1G0411690 + SECCE1Rv1G0059150 => COP1:SPA1
Compartment: nucleoplasm
Inhibited by: CRY
Where:
  COP1:SPA1 = complex of SECCE6Rv1G0411690, SECCE1Rv1G0059150

Step 17: Stabilization of ZTL
Reaction: ZTL + SECCE3Rv1G0162640 => ZTL:GI
Compartment: nucleoplasm
Enzyme or catalyst: ZTL, blue light photoreceptor activity
Where:
  ZTL = any of SECCE7Rv1G0508490, SECCE6Rv1G0382420
  ZTL:GI = complex of ZTL, SECCE3Rv1G0162640
Next: step 18

Step 18: ubiquitin mediated degradation of TOC1
Inputs: SECCE6Rv1G0398550
Compartment: nucleoplasm
Inhibited by: ZTL:GI

Step 19: Formation of FKF1:GI complex under blue light
Reaction: SECCE4Rv1G0234220 + SECCE3Rv1G0162640 => FKF1:GI
Compartment: nucleoplasm
Enzyme or catalyst: SECCE4Rv1G0234220, blue light photoreceptor activity
Where:
  FKF1:GI = complex of SECCE4Rv1G0234220, SECCE3Rv1G0162640

Participating genes (19): SECCE1Rv1G0032490, SECCE1Rv1G0059150, SECCE1Rv1G0063570, SECCE2Rv1G0068920, SECCE3Rv1G0162640, SECCE3Rv1G0212800, SECCE4Rv1G0220280, SECCE4Rv1G0229020, SECCE4Rv1G0234220, SECCE5Rv1G0341600, SECCE5Rv1G0354570, SECCE6Rv1G0382420, SECCE6Rv1G0395890, SECCE6Rv1G0398550, SECCE6Rv1G0399150, SECCE6Rv1G0411690, SECCE7Rv1G0481540, SECCE7Rv1G0490940, SECCE7Rv1G0508490